Organism: Oryza punctata. Proteins placed by automatic annotation (unreviewed entries).

Member: L-gulonolactone oxidase (EC 1.1.3.8). Genes: OPUNC01G26990 (A0A0E0JMM1), OPUNC02G01370 (A0A0E0JUX5), OPUNC03G21620 (A0A0E0KFL1), OPUNC04G07410 (A0A0E0KPE7), OPUNC08G01060 (A0A0E0LQL7)
  L-gulono-1,4-lactone + O2 = L-ascorbate + H2O2 + H(+) [RHEA:32363]
Other members. Genes: OPUNC11G02440 (A0A0E0MCC7), OPUNC12G02400 (A0A0E0MJI6)

Pathway: L-ascorbate biosynthesis (cofactor biosynthesis) in Oryza punctata.
